Ribosome 50S subunit in Leptodesmis sichuanensis A121

Genome GCF_021379005.1 (Cyanobacteriota); 32 of 33 orthologous groups present.

- RplA, Ribosomal protein L1 (COG0081): KIK02_RS13190 (WP_233743078.1, 237 aa)
- RplB, Ribosomal protein L2 (COG0090): KIK02_RS00695 (WP_233745505.1, 287 aa)
- RplC, Ribosomal protein L3 (COG0087): KIK02_RS00680 (WP_233745497.1, 213 aa)
- RplD, Ribosomal protein L4 (COG0088): KIK02_RS00685 (WP_233745499.1, 210 aa)
- RplE, Ribosomal protein L5 (COG0094): KIK02_RS00740 (WP_233745557.1, 181 aa)
- RplF, Ribosomal protein L6P/L9E (COG0097): KIK02_RS00750 (WP_233745566.1, 179 aa)
- RplI, Ribosomal protein L9 (COG0359): KIK02_RS00555 (WP_233745366.1, 152 aa)
- RplJ, Ribosomal protein L10 (COG0244): KIK02_RS13195 (WP_233743079.1, 177 aa)
- RplK, Ribosomal protein L11 (COG0080): KIK02_RS13185 (WP_233743077.1, 141 aa)
- RplL, Ribosomal protein L7/L12 (COG0222): KIK02_RS13200 (WP_233743080.1, 132 aa)
- RplM, Ribosomal protein L13 (COG0102): KIK02_RS00815 (WP_233745629.1, 151 aa)
- RplN, Ribosomal protein L14 (COG0093): KIK02_RS00730 (WP_233745544.1, 122 aa)
- RplO, Ribosomal protein L15 (COG0200): KIK02_RS00765 (WP_233745571.1, 150 aa)
- RplP, Ribosomal protein L16/L10AE (COG0197): KIK02_RS00715 (WP_233745528.1, 139 aa)
- RplQ, Ribosomal protein L17 (COG0203): KIK02_RS00805 (WP_233745613.1, 116 aa)
- RplR, Ribosomal protein L18 (COG0256): KIK02_RS00755 (WP_233745567.1, 120 aa)
- RplS, Ribosomal protein L19 (COG0335): KIK02_RS21975 (WP_233744642.1, 120 aa)
- RplT, Ribosomal protein L20 (COG0292): KIK02_RS07960 (WP_233748070.1, 120 aa)
- RplU, Ribosomal protein L21 (COG0261): KIK02_RS12640 (WP_233742974.1, 126 aa)
- RplV, Ribosomal protein L22 (COG0091): KIK02_RS00705 (WP_233745522.1, 120 aa)
- RplW, Ribosomal protein L23 (COG0089): KIK02_RS00690 (WP_233745502.1, 100 aa)
- RplX, Ribosomal protein L24 (COG0198): KIK02_RS00735 (WP_233745554.1, 114 aa)
- RplY, Ribosomal protein L25 (general stress protein Ctc) (COG1825): KIK02_RS07605 (WP_233748008.1, 194 aa)
- RpmA, Ribosomal protein L27 (COG0211): KIK02_RS12635 (WP_233742973.1, 86 aa)
- RpmB, Ribosomal protein L28 (COG0227): KIK02_RS03965 (WP_233746981.1, 78 aa)
- RpmC, Ribosomal protein L29 (COG0255): KIK02_RS00720 (WP_233745536.1, 73 aa)
- RpmE, Ribosomal protein L31 (COG0254): KIK02_RS00825 (WP_233745641.1, 83 aa)
- RpmF, Ribosomal protein L32 (COG0333): KIK02_RS00375 (WP_233745281.1, 58 aa)
- RpmG, Ribosomal protein L33 (COG0267): KIK02_RS15465 (WP_233743496.1, 64 aa)
- RpmH, Ribosomal protein L34 (COG0230): KIK02_RS10525 (WP_233748526.1, 46 aa)
- RpmI, Ribosomal protein L35 (COG0291): KIK02_RS07965 (WP_233748071.1, 65 aa)
- RpmJ, Ribosomal protein L36 (COG0257): KIK02_RS00785 (WP_233745597.1, 37 aa)
Not found in this genome: RpmD (COG1841)
